Carbon fixation pathways in prokaryotes - Siccibacter colletis
KEGG pathway scol00720
Organism: Siccibacter colletis (Prokaryotes > Bacteria > Enterobacteria > Siccibacter)
Projected from a reference pathway through KEGG orthologs, so not all of it need apply to this organism.
Class: Metabolism > Energy metabolism

Carbon fixation is an important pathway for autotrophs living in various environments. Plants and cyanobacteria fix CO2 as organic compounds using solar energy mainly by the reductive pentose phosphate cycle (also called Calvin cycle, Calvin-Benson cycle, or Calvin-Benson-Bassham cycle). There are, at least, five additional carbon fixation pathways known to exist in autotrophic bacteria and archaea, which differ in reducing compounds, energy source, and oxygen sensitivity of enzymes. (i) The reductive citric acid cycle (Arnon-Buchanan cycle) is found in microaerophiles and anaerobes, such as green sulfur bacteria. In one complete turn of this cycle, four molecules of CO2 are fixed by the enzymes that are sensitive to oxygen, resulting in the production of one molecule of oxaloacetate, which is itself an intermediate of the cycle. (ii) The reductive acetyl-CoA pathway (Wood-Ljungdahl pathway) is found in strictly anaerobic bacteria and archaea (Proteobacteria, Planctomycetes, Spirochaetes, and Euryarchaeota), some of which are methane-forming. A bifunctional enzyme, carbon monoxide dehydrogenase/acetyl-CoA synthase, catalyzes the reactions from CO2 to CO and from CO2 to a methyl group, and then to generate acetyl-CoA. (iii) The 3-hydroxypropionate bicycle is found in some green non-sulphur bacteria of the family Chloroflexaceae. In one complete turn of this bicycle, three molecules of bicarbonate are converted into one molecule of pyruvate. In addition, this bicycle provides the secondary benefit of useful intermediates for biosynthesis: acetyl-CoA, glyoxylate, and succinyl-CoA. (iv) The hydroxypropionate-hydroxybutyrate cycle is found in aerobic Crenarchaeota, Acidianus, Metallosphaera, and Sulfolobales. Some of the intermediates and the carboxylation reactions are the same as in the 3-hydroxypropionate bicycle. One complete turn of this cycle generates two molecules of acetyl-CoA, one of which is reutilized in the the cycle and the other is removed for cell material biosynthesis. (v) The dicarboxylate-hydroxybutyrate cycle was named after its intermediates: succinate (a kind of dicarboxylate) and hydroxybutyrate. This cycle has been found only in Ignicoccus hospitals, a strictly anaerobic hyperthermophilic archaea. Recent genome study suggests that this cycle may exist in Desulfurococcales (to which Ignicoccus belongs) and Thermoproteales (a taxon close to the origin of archaea). The first half of the cycle, from acetyl-CoA to succinate-CoA, corresponds to the reductive citric acid cycle and the latter half of the cycle, from succinate-CoA to two molecules of acetyl-CoA, corresponds to the hydroxypropionate-hydroxybutyrate cycle.

Phosphate acetyltransferase-acetate kinase pathway, acetyl-CoA => acetate (module M00579, complete in this genome):
Step 1: Acetyl-CoA <=> Acetyl phosphate. Acetyl-CoA + Orthophosphate <=> CoA + Acetyl phosphate (R00230, EC 2.3.1.8). Catalysed by phosphate acetyltransferase: pta (KFZ77_13620).
Step 2: Acetyl phosphate <=> Acetate. ATP + Acetate <=> ADP + Acetyl phosphate (R00315, EC 2.7.2.1). Catalysed by acetate kinase: ackA (KFZ77_13615).

Reductive citrate cycle (Arnon-Buchanan cycle) (module M00173, partly present):
Step 1: Acetyl-CoA => Pyruvate. 2 Reduced ferredoxin + Acetyl-CoA + CO2 + 2 H+ <=> 2 Oxidized ferredoxin + Pyruvate + CoA (R01196, EC 1.2.7.1). Catalysed by pyruvate-ferredoxin/flavodoxin oxidoreductase: nifJ (KFZ77_09990). Alternatively: Pyruvate + CoA + Oxidized flavodoxin <=> Acetyl-CoA + CO2 + Reduced flavodoxin (R10866, EC 1.2.8.1). Catalysed by pyruvate-ferredoxin/flavodoxin oxidoreductase: nifJ.
Step 2: Pyruvate => Phosphoenolpyruvate. ATP + Pyruvate + H2O <=> AMP + Phosphoenolpyruvate + Orthophosphate (R00199, EC 2.7.9.2). Catalysed by pyruvate, water dikinase: ppsA (KFZ77_08105).
Step 3: Phosphoenolpyruvate => Oxaloacetate. Orthophosphate + Oxaloacetate <=> H2O + Phosphoenolpyruvate + CO2 (R00345, EC 4.1.1.31). Catalysed by phosphoenolpyruvate carboxylase: ppc (KFZ77_18185).
Step 4: Oxaloacetate => (S)-Malate. (S)-Malate + NAD+ <=> Oxaloacetate + NADH + H+ (R00342, EC 1.1.1.37). Catalysed by malate dehydrogenase: mdh (KFZ77_02100).
Step 5: (S)-Malate <=> Fumarate. (S)-Malate <=> Fumarate + H2O (R01082, EC 4.2.1.2). Catalysed by fumarate hydratase, class I: KFZ77_08545; fumarate hydratase, class II: fumC (KFZ77_08550).
Step 6: Fumarate <=> Succinate. Quinone + Succinate <=> Hydroquinone + Fumarate (R02164, EC 1.3.5.1). Catalysed by succinate dehydrogenase flavoprotein subunit: sdhA (KFZ77_05690); succinate dehydrogenase iron-sulfur subunit: KFZ77_05695; succinate dehydrogenase cytochrome b subunit: sdhC (KFZ77_05680); succinate dehydrogenase membrane anchor subunit: sdhD (KFZ77_05685); succinate dehydrogenase flavoprotein subunit: frdA (KFZ77_17380); succinate dehydrogenase iron-sulfur subunit: KFZ77_17385; succinate dehydrogenase subunit C: frdC (KFZ77_17390); succinate dehydrogenase subunit D: frdD (KFZ77_17395).
Step 7: Succinate => Succinyl-CoA. ATP + Succinate + CoA <=> ADP + Orthophosphate + Succinyl-CoA (R00405, EC 6.2.1.5). Catalysed by succinyl-CoA synthetase alpha subunit: sucD (KFZ77_05715); succinyl-CoA synthetase beta subunit: sucC (KFZ77_05710).
Step 8: Succinyl-CoA => 2-Oxoglutarate. Reaction R01197. No gene is listed for this step.
Step 9: 2-Oxoglutarate => Isocitrate. Isocitrate + NADP+ <=> 2-Oxoglutarate + CO2 + NADPH + H+ (R00267, EC 1.1.1.42). Catalysed by isocitrate dehydrogenase: icd (KFZ77_07585).
Step 10: Isocitrate => cis-Aconitate. Isocitrate <=> cis-Aconitate + H2O (R01900, EC 4.2.1.3). Catalysed by aconitate hydratase 2 / 2-methylisocitrate dehydratase: acnB (KFZ77_03645); aconitate hydratase A / 2-methylisocitrate dehydratase: acnA (KFZ77_10645).
Step 11: cis-Aconitate => Citrate. Citrate <=> cis-Aconitate + H2O (R01325, EC 4.2.1.3). Catalysed by aconitate hydratase 2 / 2-methylisocitrate dehydratase: acnB; aconitate hydratase A / 2-methylisocitrate dehydratase: acnA.
Step 12: Citrate => (3S)-Citryl-CoA. Reaction R01322. No gene is listed for this step.
Step 13: (3S)-Citryl-CoA => Oxaloacetate + Acetyl-CoA. Reaction R00354. No gene is listed for this step.

Further reactions:
- Acetyl-CoA => Malonyl-CoA. ATP + Acetyl-CoA + HCO3- <=> ADP + Orthophosphate + Malonyl-CoA (R00742, EC 6.4.1.2). Catalysed by acetyl-CoA carboxylase, biotin carboxylase subunit: accC (KFZ77_01990); acetyl-CoA carboxylase carboxyl transferase subunit alpha: accA (KFZ77_03930); acetyl-CoA carboxylase carboxyl transferase subunit beta: accD (KFZ77_13710); acetyl-CoA carboxylase biotin carboxyl carrier protein: accB (KFZ77_01995).
- 10-Formyltetrahydrofolate => 5,10-Methenyltetrahydrofolate. 5,10-Methenyltetrahydrofolate + H2O <=> 10-Formyltetrahydrofolate + H+ (R01655, EC 3.5.4.9). Catalysed by methylenetetrahydrofolate dehydrogenase (NADP+) / methenyltetrahydrofolate cyclohydrolase: folD (KFZ77_05025).
- 5,10-Methenyltetrahydrofolate => 5,10-Methylenetetrahydrofolate. 5,10-Methylenetetrahydrofolate + NADP+ <=> 5,10-Methenyltetrahydrofolate + NADPH (R01220, EC 1.5.1.5). Catalysed by methylenetetrahydrofolate dehydrogenase (NADP+) / methenyltetrahydrofolate cyclohydrolase: folD.
- 5,10-Methylenetetrahydrofolate => 5-Methyltetrahydrofolate. 5-Methyltetrahydrofolate + NAD+ <=> 5,10-Methylenetetrahydrofolate + NADH + H+ (R07168, EC 1.5.1.54). Catalysed by methylenetetrahydrofolate reductase (NADH): metF (KFZ77_18195).
- Acetate => Acetyl-CoA. ATP + Acetate + CoA <=> AMP + Diphosphate + Acetyl-CoA (R00235, EC 6.2.1.1). Catalysed by acetyl-CoA synthetase: acs (KFZ77_17575).

Modules complete in this genome:
- Phosphate acetyltransferase-acetate kinase pathway, acetyl-CoA => acetate (M00579)
